# Kaladp0019s0146 targets (part 2 of 3)

Organism: Kalanchoe laxiflora
Source: PlantRegMap
Method: promoter scan with the factor's binding motif, no further support

Genes with the motif in their promoter, continued:
Kaladp0039s0494, Kaladp0039s0505, Kaladp0039s0526, Kaladp0039s0543, Kaladp0039s0554, Kaladp0039s0557, Kaladp0039s0558, Kaladp0039s0562, Kaladp0039s0563, Kaladp0039s0564, Kaladp0039s0592, Kaladp0039s0593, Kaladp0039s0604, Kaladp0039s0633, Kaladp0039s0634, Kaladp0039s0637, Kaladp0039s0638, Kaladp0039s0639, Kaladp0039s0641, Kaladp0039s0648, Kaladp0039s0654, Kaladp0039s0658, Kaladp0039s0662, Kaladp0039s0665, Kaladp0039s0666,
Kaladp0039s0669, Kaladp0039s0673, Kaladp0039s0676, Kaladp0039s0686, Kaladp0039s0688, Kaladp0039s0694, Kaladp0039s0702, Kaladp0039s0704, Kaladp0039s0705, Kaladp0039s0707, Kaladp0039s0711, Kaladp0039s0713, Kaladp0039s0720, Kaladp0039s0727, Kaladp0039s0729, Kaladp0039s0730, Kaladp0039s0731, Kaladp0039s0733, Kaladp0039s0734, Kaladp0039s0740, Kaladp0039s0744, Kaladp0039s0769, Kaladp0039s0779, Kaladp0040s0008, Kaladp0040s0024,
Kaladp0040s0025, Kaladp0040s0026, Kaladp0040s0029, Kaladp0040s0053, Kaladp0040s0059, Kaladp0040s0075, Kaladp0040s0080, Kaladp0040s0084, Kaladp0040s0096, Kaladp0040s0114, Kaladp0040s0116, Kaladp0040s0119, Kaladp0040s0130, Kaladp0040s0131, Kaladp0040s0149, Kaladp0040s0167, Kaladp0040s0173, Kaladp0040s0175, Kaladp0040s0176, Kaladp0040s0185, Kaladp0040s0196, Kaladp0040s0199, Kaladp0040s0201, Kaladp0040s0204, Kaladp0040s0222,
Kaladp0040s0235, Kaladp0040s0237, Kaladp0040s0238, Kaladp0040s0248, Kaladp0040s0253, Kaladp0040s0255, Kaladp0040s0257, Kaladp0040s0260, Kaladp0040s0261, Kaladp0040s0263, Kaladp0040s0264, Kaladp0040s0269, Kaladp0040s0284, Kaladp0040s0287, Kaladp0040s0290, Kaladp0040s0301, Kaladp0040s0322, Kaladp0040s0325, Kaladp0040s0335, Kaladp0040s0345, Kaladp0040s0349, Kaladp0040s0356, Kaladp0040s0359, Kaladp0040s0365, Kaladp0040s0378,
Kaladp0040s0413, Kaladp0040s0414, Kaladp0040s0418, Kaladp0040s0419, Kaladp0040s0426, Kaladp0040s0440, Kaladp0040s0442, Kaladp0040s0461, Kaladp0040s0468, Kaladp0040s0475, Kaladp0040s0483, Kaladp0040s0497, Kaladp0040s0503, Kaladp0040s0504, Kaladp0040s0509, Kaladp0040s0532, Kaladp0040s0533, Kaladp0040s0545, Kaladp0040s0552, Kaladp0040s0553, Kaladp0040s0566, Kaladp0040s0580, Kaladp0040s0582, Kaladp0040s0583, Kaladp0040s0590,
Kaladp0040s0591, Kaladp0040s0606, Kaladp0040s0607, Kaladp0040s0623, Kaladp0040s0627, Kaladp0040s0630, Kaladp0040s0655, Kaladp0040s0662, Kaladp0040s0663, Kaladp0040s0668, Kaladp0040s0673, Kaladp0040s0682, Kaladp0040s0685, Kaladp0040s0692, Kaladp0040s0693, Kaladp0040s0710, Kaladp0040s0714, Kaladp0040s0717, Kaladp0040s0722, Kaladp0040s0723, Kaladp0040s0725, Kaladp0040s0728, Kaladp0040s0732, Kaladp0040s0733, Kaladp0040s0739,
Kaladp0040s0751, Kaladp0040s0752, Kaladp0041s0002, Kaladp0041s0013, Kaladp0041s0016, Kaladp0041s0026, Kaladp0041s0028, Kaladp0041s0031, Kaladp0041s0033, Kaladp0041s0034, Kaladp0041s0036, Kaladp0041s0052, Kaladp0041s0060, Kaladp0042s0002, Kaladp0042s0010, Kaladp0042s0011, Kaladp0042s0034, Kaladp0042s0039, Kaladp0042s0041, Kaladp0042s0047, Kaladp0042s0050, Kaladp0042s0053, Kaladp0042s0055, Kaladp0042s0067, Kaladp0042s0075,
Kaladp0042s0078, Kaladp0042s0080, Kaladp0042s0085, Kaladp0042s0095, Kaladp0042s0096, Kaladp0042s0105, Kaladp0042s0111, Kaladp0042s0138, Kaladp0042s0142, Kaladp0042s0148, Kaladp0042s0180, Kaladp0042s0181, Kaladp0042s0192, Kaladp0042s0198, Kaladp0042s0220, Kaladp0042s0229, Kaladp0042s0233, Kaladp0042s0234, Kaladp0042s0250, Kaladp0042s0251, Kaladp0042s0262, Kaladp0042s0270, Kaladp0042s0284, Kaladp0042s0286, Kaladp0042s0288,
Kaladp0042s0302, Kaladp0042s0304, Kaladp0042s0314, Kaladp0042s0326, Kaladp0042s0330, Kaladp0042s0341, Kaladp0042s0351, Kaladp0042s0354, Kaladp0042s0356, Kaladp0042s0357, Kaladp0042s0365, Kaladp0042s0366, Kaladp0042s0385, Kaladp0042s0390, Kaladp0042s0391, Kaladp0043s0003, Kaladp0043s0007, Kaladp0043s0022, Kaladp0043s0029, Kaladp0043s0032, Kaladp0043s0033, Kaladp0043s0050, Kaladp0043s0051, Kaladp0043s0064, Kaladp0043s0066,
Kaladp0043s0070, Kaladp0043s0072, Kaladp0043s0076, Kaladp0043s0078, Kaladp0043s0080, Kaladp0043s0081, Kaladp0043s0091, Kaladp0043s0098, Kaladp0043s0100, Kaladp0043s0105, Kaladp0043s0109, Kaladp0043s0113, Kaladp0043s0115, Kaladp0043s0127, Kaladp0043s0143, Kaladp0043s0144, Kaladp0043s0147, Kaladp0043s0151, Kaladp0043s0163, Kaladp0043s0164, Kaladp0043s0170, Kaladp0043s0172, Kaladp0043s0181, Kaladp0043s0182, Kaladp0043s0189,
Kaladp0043s0192, Kaladp0043s0194, Kaladp0043s0200, Kaladp0043s0201, Kaladp0043s0204, Kaladp0043s0208, Kaladp0043s0210, Kaladp0043s0222, Kaladp0043s0245, Kaladp0043s0248, Kaladp0043s0261, Kaladp0043s0273, Kaladp0043s0275, Kaladp0043s0280, Kaladp0043s0298, Kaladp0043s0303, Kaladp0044s0010, Kaladp0044s0011, Kaladp0044s0012, Kaladp0044s0014, Kaladp0044s0019, Kaladp0044s0020, Kaladp0044s0026, Kaladp0044s0029, Kaladp0044s0032,
Kaladp0044s0038, Kaladp0044s0042, Kaladp0044s0059, Kaladp0044s0065, Kaladp0044s0066, Kaladp0044s0067, Kaladp0044s0075, Kaladp0044s0106, Kaladp0045s0008, Kaladp0045s0016, Kaladp0045s0019, Kaladp0045s0022, Kaladp0045s0025, Kaladp0045s0030, Kaladp0045s0031, Kaladp0045s0033, Kaladp0045s0036, Kaladp0045s0043, Kaladp0045s0044, Kaladp0045s0046, Kaladp0045s0057, Kaladp0045s0064, Kaladp0045s0081, Kaladp0045s0086, Kaladp0045s0088,
Kaladp0045s0089, Kaladp0045s0092, Kaladp0045s0101, Kaladp0045s0107, Kaladp0045s0111, Kaladp0045s0113, Kaladp0045s0121, Kaladp0045s0124, Kaladp0045s0129, Kaladp0045s0134, Kaladp0045s0145, Kaladp0045s0149, Kaladp0045s0161, Kaladp0045s0162, Kaladp0045s0178, Kaladp0045s0198, Kaladp0045s0199, Kaladp0045s0206, Kaladp0045s0214, Kaladp0045s0232, Kaladp0045s0234, Kaladp0045s0237, Kaladp0045s0258, Kaladp0045s0259, Kaladp0045s0264,
Kaladp0045s0265, Kaladp0045s0270, Kaladp0045s0273, Kaladp0045s0282, Kaladp0045s0286, Kaladp0045s0290, Kaladp0045s0297, Kaladp0045s0298, Kaladp0045s0329, Kaladp0045s0340, Kaladp0045s0350, Kaladp0045s0356, Kaladp0045s0378, Kaladp0045s0381, Kaladp0045s0383, Kaladp0045s0394, Kaladp0045s0411, Kaladp0045s0420, Kaladp0045s0438, Kaladp0045s0439, Kaladp0045s0441, Kaladp0045s0449, Kaladp0045s0450, Kaladp0045s0451, Kaladp0045s0462,
Kaladp0045s0464, Kaladp0045s0471, Kaladp0045s0479, Kaladp0045s0480, Kaladp0045s0481, Kaladp0045s0492, Kaladp0045s0496, Kaladp0045s0497, Kaladp0045s0499, Kaladp0045s0504, Kaladp0045s0508, Kaladp0045s0528, Kaladp0045s0529, Kaladp0045s0533, Kaladp0045s0538, Kaladp0045s0542, Kaladp0046s0018, Kaladp0046s0019, Kaladp0046s0021, Kaladp0046s0036, Kaladp0046s0049, Kaladp0046s0066, Kaladp0046s0069, Kaladp0046s0075, Kaladp0046s0082,
Kaladp0046s0090, Kaladp0046s0093, Kaladp0046s0094, Kaladp0046s0098, Kaladp0046s0105, Kaladp0046s0108, Kaladp0046s0112, Kaladp0046s0115, Kaladp0046s0116, Kaladp0046s0134, Kaladp0046s0142, Kaladp0046s0143, Kaladp0046s0147, Kaladp0046s0148, Kaladp0046s0154, Kaladp0046s0162, Kaladp0046s0164, Kaladp0046s0172, Kaladp0046s0178, Kaladp0046s0179, Kaladp0046s0180, Kaladp0046s0190, Kaladp0046s0191, Kaladp0046s0192, Kaladp0046s0198,
Kaladp0046s0206, Kaladp0046s0209, Kaladp0046s0245, Kaladp0046s0246, Kaladp0046s0255, Kaladp0046s0259, Kaladp0046s0269, Kaladp0046s0289, Kaladp0046s0290, Kaladp0046s0291, Kaladp0046s0295, Kaladp0046s0300, Kaladp0046s0314, Kaladp0046s0325, Kaladp0046s0327, Kaladp0046s0332, Kaladp0046s0341, Kaladp0047s0002, Kaladp0047s0003, Kaladp0047s0006, Kaladp0047s0009, Kaladp0047s0010, Kaladp0047s0020, Kaladp0047s0023, Kaladp0047s0024,
Kaladp0047s0035, Kaladp0047s0039, Kaladp0047s0043, Kaladp0047s0051, Kaladp0047s0057, Kaladp0047s0059, Kaladp0047s0060, Kaladp0047s0062, Kaladp0047s0065, Kaladp0047s0071, Kaladp0047s0072, Kaladp0047s0082, Kaladp0047s0083, Kaladp0047s0085, Kaladp0047s0091, Kaladp0047s0100, Kaladp0047s0101, Kaladp0047s0104, Kaladp0047s0121, Kaladp0047s0127, Kaladp0047s0142, Kaladp0047s0144, Kaladp0047s0146, Kaladp0047s0147, Kaladp0047s0148,
Kaladp0047s0155, Kaladp0047s0157, Kaladp0047s0161, Kaladp0047s0163, Kaladp0047s0164, Kaladp0047s0166, Kaladp0047s0175, Kaladp0047s0178, Kaladp0047s0185, Kaladp0047s0191, Kaladp0047s0199, Kaladp0047s0207, Kaladp0047s0211, Kaladp0047s0213, Kaladp0047s0234, Kaladp0047s0235, Kaladp0047s0245, Kaladp0047s0269, Kaladp0047s0275, Kaladp0048s0002, Kaladp0048s0003, Kaladp0048s0007, Kaladp0048s0022, Kaladp0048s0024, Kaladp0048s0036,
Kaladp0048s0037, Kaladp0048s0041, Kaladp0048s0043, Kaladp0048s0045, Kaladp0048s0048, Kaladp0048s0055, Kaladp0048s0056, Kaladp0048s0059, Kaladp0048s0062, Kaladp0048s0063, Kaladp0048s0067, Kaladp0048s0072, Kaladp0048s0079, Kaladp0048s0080, Kaladp0048s0081, Kaladp0048s0093, Kaladp0048s0097, Kaladp0048s0106, Kaladp0048s0108, Kaladp0048s0113, Kaladp0048s0117, Kaladp0048s0129, Kaladp0048s0130, Kaladp0048s0153, Kaladp0048s0167,
Kaladp0048s0168, Kaladp0048s0186, Kaladp0048s0194, Kaladp0048s0199, Kaladp0048s0223, Kaladp0048s0227, Kaladp0048s0230, Kaladp0048s0244, Kaladp0048s0246, Kaladp0048s0288, Kaladp0048s0299, Kaladp0048s0314, Kaladp0048s0320, Kaladp0048s0321, Kaladp0048s0325, Kaladp0048s0326, Kaladp0048s0329, Kaladp0048s0336, Kaladp0048s0363, Kaladp0048s0367, Kaladp0048s0376, Kaladp0048s0390, Kaladp0048s0399, Kaladp0048s0428, Kaladp0048s0429,
Kaladp0048s0432, Kaladp0048s0437, Kaladp0048s0449, Kaladp0048s0450, Kaladp0048s0464, Kaladp0048s0465, Kaladp0048s0468, Kaladp0048s0470, Kaladp0048s0477, Kaladp0048s0482, Kaladp0048s0484, Kaladp0048s0486, Kaladp0048s0490, Kaladp0048s0494, Kaladp0048s0495, Kaladp0048s0498, Kaladp0048s0500, Kaladp0048s0502, Kaladp0048s0509, Kaladp0048s0515, Kaladp0048s0521, Kaladp0048s0523, Kaladp0048s0525, Kaladp0048s0528, Kaladp0048s0532,
Kaladp0048s0533, Kaladp0048s0538, Kaladp0048s0544, Kaladp0048s0548, Kaladp0048s0550, Kaladp0048s0554, Kaladp0048s0560, Kaladp0048s0577, Kaladp0048s0588, Kaladp0048s0594, Kaladp0048s0604, Kaladp0048s0606, Kaladp0048s0607, Kaladp0048s0614, Kaladp0048s0616, Kaladp0048s0619, Kaladp0048s0622, Kaladp0048s0625, Kaladp0048s0629, Kaladp0048s0644, Kaladp0048s0647, Kaladp0048s0653, Kaladp0048s0654, Kaladp0048s0657, Kaladp0048s0661,
Kaladp0048s0666, Kaladp0048s0668, Kaladp0048s0673, Kaladp0048s0683, Kaladp0048s0690, Kaladp0048s0694, Kaladp0048s0699, Kaladp0048s0703, Kaladp0048s0704, Kaladp0048s0715, Kaladp0048s0720, Kaladp0048s0721, Kaladp0048s0726, Kaladp0048s0734, Kaladp0048s0739, Kaladp0048s0745, Kaladp0048s0750, Kaladp0048s0755, Kaladp0048s0766, Kaladp0048s0787, Kaladp0048s0790, Kaladp0048s0793, Kaladp0048s0797, Kaladp0048s0799, Kaladp0048s0801,
Kaladp0048s0803, Kaladp0048s0812, Kaladp0048s0844, Kaladp0048s0846, Kaladp0048s0864, Kaladp0048s0878, Kaladp0048s0885, Kaladp0048s0887, Kaladp0048s0896, Kaladp0048s0908, Kaladp0048s0911, Kaladp0048s0913, Kaladp0048s0918, Kaladp0048s0919, Kaladp0048s0920, Kaladp0048s0925, Kaladp0048s0934, Kaladp0048s0936, Kaladp0048s0937, Kaladp0048s0959, Kaladp0048s0974, Kaladp0048s0982, Kaladp0049s0008, Kaladp0049s0010, Kaladp0049s0012,
Kaladp0049s0014, Kaladp0049s0024, Kaladp0049s0030, Kaladp0049s0031, Kaladp0049s0034, Kaladp0049s0037, Kaladp0049s0038, Kaladp0049s0055, Kaladp0049s0071, Kaladp0050s0004, Kaladp0050s0011, Kaladp0050s0013, Kaladp0050s0015, Kaladp0050s0016, Kaladp0050s0040, Kaladp0050s0043, Kaladp0050s0050, Kaladp0050s0051, Kaladp0050s0055, Kaladp0050s0058, Kaladp0050s0066, Kaladp0050s0082, Kaladp0050s0088, Kaladp0050s0093, Kaladp0050s0099,
Kaladp0050s0100, Kaladp0050s0102, Kaladp0050s0105, Kaladp0050s0111, Kaladp0050s0115, Kaladp0050s0121, Kaladp0050s0139, Kaladp0050s0147, Kaladp0050s0157, Kaladp0050s0166, Kaladp0050s0169, Kaladp0050s0174, Kaladp0050s0175, Kaladp0050s0185, Kaladp0050s0197, Kaladp0050s0204, Kaladp0050s0205, Kaladp0050s0206, Kaladp0050s0212, Kaladp0050s0213, Kaladp0050s0215, Kaladp0050s0216, Kaladp0050s0217, Kaladp0050s0218, Kaladp0050s0225,
Kaladp0050s0230, Kaladp0050s0235, Kaladp0050s0238, Kaladp0050s0250, Kaladp0050s0264, Kaladp0050s0268, Kaladp0050s0284, Kaladp0050s0285, Kaladp0050s0293, Kaladp0050s0294, Kaladp0050s0295, Kaladp0050s0300, Kaladp0050s0304, Kaladp0050s0306, Kaladp0050s0307, Kaladp0050s0315, Kaladp0050s0334, Kaladp0050s0341, Kaladp0050s0342, Kaladp0050s0345, Kaladp0050s0348, Kaladp0050s0349, Kaladp0051s0002, Kaladp0051s0005, Kaladp0051s0011,
Kaladp0051s0019, Kaladp0051s0026, Kaladp0051s0030, Kaladp0051s0031, Kaladp0051s0034, Kaladp0051s0049, Kaladp0051s0054, Kaladp0051s0060, Kaladp0051s0065, Kaladp0051s0076, Kaladp0051s0077, Kaladp0051s0091, Kaladp0051s0095, Kaladp0051s0097, Kaladp0051s0098, Kaladp0051s0104, Kaladp0052s0003, Kaladp0052s0006, Kaladp0052s0008, Kaladp0052s0009, Kaladp0052s0015, Kaladp0052s0023, Kaladp0052s0024, Kaladp0053s0001, Kaladp0053s0012,
Kaladp0053s0018, Kaladp0053s0023, Kaladp0053s0028, Kaladp0053s0036, Kaladp0053s0039, Kaladp0053s0046, Kaladp0053s0062, Kaladp0053s0063, Kaladp0053s0066, Kaladp0053s0076, Kaladp0053s0078, Kaladp0053s0080, Kaladp0053s0087, Kaladp0053s0089, Kaladp0053s0103, Kaladp0053s0106, Kaladp0053s0109, Kaladp0053s0111, Kaladp0053s0118, Kaladp0053s0120, Kaladp0053s0122, Kaladp0053s0133, Kaladp0053s0153, Kaladp0053s0160, Kaladp0053s0162,
Kaladp0053s0163, Kaladp0053s0173, Kaladp0053s0176, Kaladp0053s0177, Kaladp0053s0178, Kaladp0053s0181, Kaladp0053s0184, Kaladp0053s0203, Kaladp0053s0208, Kaladp0053s0227, Kaladp0053s0229, Kaladp0053s0242, Kaladp0053s0248, Kaladp0053s0249, Kaladp0053s0251, Kaladp0053s0279, Kaladp0053s0281, Kaladp0053s0307, Kaladp0053s0343, Kaladp0053s0348, Kaladp0053s0358, Kaladp0053s0363, Kaladp0053s0368, Kaladp0053s0370, Kaladp0053s0382,
Kaladp0053s0389, Kaladp0053s0391, Kaladp0053s0392, Kaladp0053s0398, Kaladp0053s0399, Kaladp0053s0400, Kaladp0053s0402, Kaladp0053s0403, Kaladp0053s0417, Kaladp0053s0418, Kaladp0053s0422, Kaladp0053s0425, Kaladp0053s0426, Kaladp0053s0437, Kaladp0053s0445, Kaladp0053s0457, Kaladp0053s0466, Kaladp0053s0470, Kaladp0053s0475, Kaladp0053s0479, Kaladp0053s0487, Kaladp0053s0492, Kaladp0053s0516, Kaladp0053s0517, Kaladp0053s0518,
Kaladp0053s0522, Kaladp0053s0536, Kaladp0053s0548, Kaladp0053s0549, Kaladp0053s0573, Kaladp0053s0582, Kaladp0053s0589, Kaladp0053s0599, Kaladp0053s0610, Kaladp0053s0614, Kaladp0053s0621, Kaladp0053s0622, Kaladp0053s0631, Kaladp0053s0632, Kaladp0053s0639, Kaladp0053s0646, Kaladp0053s0652, Kaladp0053s0655, Kaladp0053s0657, Kaladp0053s0677, Kaladp0053s0682, Kaladp0053s0687, Kaladp0053s0689, Kaladp0054s0004, Kaladp0054s0005,
Kaladp0054s0008, Kaladp0054s0012, Kaladp0054s0023, Kaladp0054s0031, Kaladp0054s0035, Kaladp0054s0057, Kaladp0054s0066, Kaladp0054s0072, Kaladp0055s0011, Kaladp0055s0022, Kaladp0055s0023, Kaladp0055s0038, Kaladp0055s0042, Kaladp0055s0043, Kaladp0055s0045, Kaladp0055s0047, Kaladp0055s0048, Kaladp0055s0059, Kaladp0055s0060, Kaladp0055s0065, Kaladp0055s0079, Kaladp0055s0080, Kaladp0055s0083, Kaladp0055s0084, Kaladp0055s0091,
Kaladp0055s0094, Kaladp0055s0095, Kaladp0055s0096, Kaladp0055s0097, Kaladp0055s0103, Kaladp0055s0104, Kaladp0055s0109, Kaladp0055s0110, Kaladp0055s0113, Kaladp0055s0125, Kaladp0055s0126, Kaladp0055s0130, Kaladp0055s0134, Kaladp0055s0151, Kaladp0055s0153, Kaladp0055s0154, Kaladp0055s0156, Kaladp0055s0157, Kaladp0055s0161, Kaladp0055s0162, Kaladp0055s0170, Kaladp0055s0178, Kaladp0055s0179, Kaladp0055s0181, Kaladp0055s0182,
Kaladp0055s0184, Kaladp0055s0193, Kaladp0055s0198, Kaladp0055s0200, Kaladp0055s0208, Kaladp0055s0229, Kaladp0055s0230, Kaladp0055s0239, Kaladp0055s0245, Kaladp0055s0256, Kaladp0055s0281, Kaladp0055s0282, Kaladp0055s0285, Kaladp0055s0291, Kaladp0055s0292, Kaladp0055s0295, Kaladp0055s0297, Kaladp0055s0298, Kaladp0055s0299, Kaladp0055s0302, Kaladp0055s0303, Kaladp0055s0304, Kaladp0055s0315, Kaladp0055s0316, Kaladp0055s0321,
Kaladp0055s0323, Kaladp0055s0324, Kaladp0055s0325, Kaladp0055s0327, Kaladp0055s0328, Kaladp0055s0337, Kaladp0055s0343, Kaladp0055s0346, Kaladp0055s0347, Kaladp0055s0348, Kaladp0055s0349, Kaladp0055s0366, Kaladp0055s0368, Kaladp0055s0370, Kaladp0055s0373, Kaladp0055s0377, Kaladp0055s0378, Kaladp0055s0385, Kaladp0055s0396, Kaladp0055s0401, Kaladp0055s0403, Kaladp0055s0408, Kaladp0055s0410, Kaladp0055s0411, Kaladp0055s0413,
Kaladp0055s0414, Kaladp0055s0425, Kaladp0055s0431, Kaladp0055s0432, Kaladp0055s0438, Kaladp0055s0439, Kaladp0055s0459, Kaladp0055s0462, Kaladp0055s0464, Kaladp0055s0471, Kaladp0055s0499, Kaladp0055s0501, Kaladp0055s0505, Kaladp0055s0519, Kaladp0055s0530, Kaladp0055s0542, Kaladp0055s0544, Kaladp0055s0556, Kaladp0056s0024, Kaladp0056s0025, Kaladp0056s0038, Kaladp0056s0044, Kaladp0056s0049, Kaladp0056s0051, Kaladp0056s0060,
Kaladp0056s0071, Kaladp0056s0077, Kaladp0056s0080, Kaladp0056s0083, Kaladp0056s0099, Kaladp0056s0106, Kaladp0056s0107, Kaladp0056s0108, Kaladp0056s0116, Kaladp0056s0137, Kaladp0056s0152, Kaladp0057s0004, Kaladp0057s0007, Kaladp0057s0012, Kaladp0057s0017, Kaladp0057s0026, Kaladp0057s0027, Kaladp0057s0029, Kaladp0057s0032, Kaladp0057s0049, Kaladp0057s0078, Kaladp0057s0080, Kaladp0057s0082, Kaladp0057s0084, Kaladp0057s0086,
Kaladp0057s0101, Kaladp0057s0102, Kaladp0057s0107, Kaladp0057s0108, Kaladp0057s0119, Kaladp0057s0120, Kaladp0057s0125, Kaladp0057s0135, Kaladp0057s0142, Kaladp0057s0144, Kaladp0057s0149, Kaladp0057s0150, Kaladp0058s0002, Kaladp0058s0008, Kaladp0058s0014, Kaladp0058s0017, Kaladp0058s0018, Kaladp0058s0022, Kaladp0058s0029, Kaladp0058s0035, Kaladp0058s0036, Kaladp0058s0038, Kaladp0058s0043, Kaladp0058s0044, Kaladp0058s0054,
Kaladp0058s0060, Kaladp0058s0062, Kaladp0058s0063, Kaladp0058s0065, Kaladp0058s0073, Kaladp0058s0076, Kaladp0058s0077, Kaladp0058s0080, Kaladp0058s0085, Kaladp0058s0088, Kaladp0058s0089, Kaladp0058s0092, Kaladp0058s0097, Kaladp0058s0107, Kaladp0058s0114, Kaladp0058s0118, Kaladp0058s0120, Kaladp0058s0125, Kaladp0058s0133, Kaladp0058s0134, Kaladp0058s0136, Kaladp0058s0140, Kaladp0058s0141, Kaladp0058s0143, Kaladp0058s0151,
Kaladp0058s0166, Kaladp0058s0167, Kaladp0058s0180, Kaladp0058s0181, Kaladp0058s0185, Kaladp0058s0189, Kaladp0058s0200, Kaladp0058s0211, Kaladp0058s0212, Kaladp0058s0218, Kaladp0058s0231, Kaladp0058s0233, Kaladp0058s0234, Kaladp0058s0239, Kaladp0058s0248, Kaladp0058s0250, Kaladp0058s0253, Kaladp0058s0256, Kaladp0058s0259, Kaladp0058s0261, Kaladp0058s0269, Kaladp0058s0272, Kaladp0058s0273, Kaladp0058s0275, Kaladp0058s0283,
Kaladp0058s0289, Kaladp0058s0291, Kaladp0058s0294, Kaladp0058s0297, Kaladp0058s0299, Kaladp0058s0302, Kaladp0058s0307, Kaladp0058s0308, Kaladp0058s0311, Kaladp0058s0312, Kaladp0058s0314, Kaladp0058s0316, Kaladp0058s0318, Kaladp0058s0319, Kaladp0058s0320, Kaladp0058s0321, Kaladp0058s0322, Kaladp0058s0326, Kaladp0058s0327, Kaladp0058s0328, Kaladp0058s0337, Kaladp0058s0348, Kaladp0058s0351, Kaladp0058s0361, Kaladp0058s0362,
Kaladp0058s0364, Kaladp0058s0366, Kaladp0058s0370, Kaladp0058s0373, Kaladp0058s0374, Kaladp0058s0377, Kaladp0058s0387, Kaladp0058s0388, Kaladp0058s0391, Kaladp0058s0393, Kaladp0058s0394, Kaladp0058s0407, Kaladp0058s0415, Kaladp0058s0418, Kaladp0058s0422, Kaladp0058s0427, Kaladp0058s0430, Kaladp0058s0437, Kaladp0058s0450, Kaladp0058s0457, Kaladp0058s0458, Kaladp0058s0466, Kaladp0058s0501, Kaladp0058s0518, Kaladp0058s0524,
Kaladp0058s0526, Kaladp0058s0534, Kaladp0058s0544, Kaladp0058s0561, Kaladp0058s0566, Kaladp0058s0569, Kaladp0058s0572, Kaladp0058s0575, Kaladp0058s0580, Kaladp0058s0584, Kaladp0058s0585, Kaladp0058s0605, Kaladp0058s0607, Kaladp0058s0618, Kaladp0058s0619, Kaladp0058s0621, Kaladp0058s0622, Kaladp0058s0628, Kaladp0058s0638, Kaladp0058s0651, Kaladp0058s0657, Kaladp0058s0658, Kaladp0059s0011, Kaladp0059s0013, Kaladp0059s0015,
Kaladp0059s0025, Kaladp0059s0028, Kaladp0059s0034, Kaladp0059s0035, Kaladp0059s0047, Kaladp0059s0049, Kaladp0059s0051, Kaladp0059s0055, Kaladp0059s0058, Kaladp0059s0070, Kaladp0059s0071, Kaladp0059s0072, Kaladp0059s0074, Kaladp0059s0079, Kaladp0059s0085, Kaladp0059s0088, Kaladp0059s0098, Kaladp0059s0100, Kaladp0059s0104, Kaladp0059s0112, Kaladp0059s0115, Kaladp0059s0121, Kaladp0059s0127, Kaladp0059s0138, Kaladp0059s0139,
Kaladp0059s0146, Kaladp0059s0150, Kaladp0059s0152, Kaladp0059s0161, Kaladp0059s0166, Kaladp0059s0177, Kaladp0059s0186, Kaladp0059s0190, Kaladp0059s0192, Kaladp0059s0218, Kaladp0059s0222, Kaladp0059s0224, Kaladp0059s0236, Kaladp0059s0240, Kaladp0059s0272, Kaladp0059s0274, Kaladp0059s0293, Kaladp0059s0298, Kaladp0059s0307, Kaladp0059s0312, Kaladp0059s0320, Kaladp0059s0321, Kaladp0059s0326, Kaladp0059s0327, Kaladp0059s0330,
Kaladp0059s0331, Kaladp0059s0332, Kaladp0059s0339, Kaladp0059s0340, Kaladp0059s0344, Kaladp0059s0350, Kaladp0059s0351, Kaladp0060s0001, Kaladp0060s0033, Kaladp0060s0035, Kaladp0060s0055, Kaladp0060s0061, Kaladp0060s0064, Kaladp0060s0092, Kaladp0060s0113, Kaladp0060s0117, Kaladp0060s0127, Kaladp0060s0129, Kaladp0060s0131, Kaladp0060s0143, Kaladp0060s0145, Kaladp0060s0154, Kaladp0060s0157, Kaladp0060s0163, Kaladp0060s0167,
Kaladp0060s0168, Kaladp0060s0172, Kaladp0060s0174, Kaladp0060s0177, Kaladp0060s0178, Kaladp0060s0181, Kaladp0060s0183, Kaladp0060s0184, Kaladp0060s0195, Kaladp0060s0196, Kaladp0060s0200, Kaladp0060s0203, Kaladp0060s0204, Kaladp0060s0208, Kaladp0060s0214, Kaladp0060s0215, Kaladp0060s0220, Kaladp0060s0230, Kaladp0060s0231, Kaladp0060s0232, Kaladp0060s0234, Kaladp0060s0242, Kaladp0060s0248, Kaladp0060s0249, Kaladp0060s0255,
Kaladp0060s0256, Kaladp0060s0260, Kaladp0060s0262, Kaladp0060s0265, Kaladp0060s0267, Kaladp0060s0274, Kaladp0060s0280, Kaladp0060s0282, Kaladp0060s0283, Kaladp0060s0288, Kaladp0060s0291, Kaladp0060s0292, Kaladp0060s0293, Kaladp0060s0295, Kaladp0060s0303, Kaladp0060s0310, Kaladp0060s0312, Kaladp0060s0313, Kaladp0060s0315, Kaladp0060s0316, Kaladp0060s0319, Kaladp0060s0336, Kaladp0060s0343, Kaladp0060s0350, Kaladp0060s0351,
Kaladp0060s0356, Kaladp0060s0361, Kaladp0060s0366, Kaladp0060s0391, Kaladp0060s0397, Kaladp0060s0400, Kaladp0060s0409, Kaladp0060s0421, Kaladp0060s0426, Kaladp0060s0435, Kaladp0060s0436, Kaladp0060s0441, Kaladp0060s0445, Kaladp0060s0450, Kaladp0060s0461, Kaladp0060s0469, Kaladp0060s0470, Kaladp0060s0489, Kaladp0060s0491, Kaladp0060s0492, Kaladp0060s0497, Kaladp0060s0503, Kaladp0061s0006, Kaladp0061s0008, Kaladp0061s0010,
Kaladp0061s0011, Kaladp0061s0026, Kaladp0061s0037, Kaladp0061s0040, Kaladp0061s0044, Kaladp0061s0054, Kaladp0061s0055, Kaladp0061s0061, Kaladp0061s0064, Kaladp0061s0067, Kaladp0061s0074, Kaladp0061s0080, Kaladp0061s0107, Kaladp0061s0113, Kaladp0061s0119, Kaladp0061s0121, Kaladp0061s0128, Kaladp0061s0150, Kaladp0061s0160, Kaladp0061s0178, Kaladp0062s0013, Kaladp0062s0015, Kaladp0062s0017, Kaladp0062s0030, Kaladp0062s0054,
Kaladp0062s0057, Kaladp0062s0058, Kaladp0062s0068, Kaladp0062s0078, Kaladp0062s0090, Kaladp0062s0092, Kaladp0062s0105, Kaladp0062s0114, Kaladp0062s0127, Kaladp0062s0130, Kaladp0062s0132, Kaladp0062s0133, Kaladp0062s0134, Kaladp0062s0146, Kaladp0062s0149, Kaladp0062s0153, Kaladp0062s0161, Kaladp0062s0162, Kaladp0062s0170, Kaladp0062s0172, Kaladp0062s0173, Kaladp0062s0175, Kaladp0062s0187, Kaladp0062s0190, Kaladp0062s0198,
Kaladp0062s0201, Kaladp0062s0202, Kaladp0062s0208, Kaladp0062s0218, Kaladp0062s0234, Kaladp0062s0237, Kaladp0062s0241, Kaladp0062s0243, Kaladp0063s0015, Kaladp0063s0018, Kaladp0063s0019, Kaladp0063s0022, Kaladp0063s0028, Kaladp0063s0032, Kaladp0063s0040, Kaladp0063s0050, Kaladp0063s0053, Kaladp0063s0057, Kaladp0064s0012, Kaladp0064s0017, Kaladp0064s0020, Kaladp0064s0025, Kaladp0064s0032, Kaladp0064s0041, Kaladp0064s0042,
Kaladp0064s0049, Kaladp0064s0054, Kaladp0064s0059, Kaladp0064s0066, Kaladp0064s0073, Kaladp0064s0093, Kaladp0064s0099, Kaladp0064s0105, Kaladp0064s0118, Kaladp0064s0122, Kaladp0064s0126, Kaladp0064s0127, Kaladp0064s0136, Kaladp0064s0141, Kaladp0064s0147, Kaladp0064s0153, Kaladp0064s0154, Kaladp0064s0164, Kaladp0064s0171, Kaladp0065s0011, Kaladp0065s0012, Kaladp0065s0039, Kaladp0065s0051, Kaladp0065s0054, Kaladp0066s0001,
Kaladp0066s0010, Kaladp0066s0016, Kaladp0066s0025, Kaladp0066s0032, Kaladp0066s0033, Kaladp0066s0039, Kaladp0066s0040, Kaladp0066s0041, Kaladp0066s0044, Kaladp0066s0055, Kaladp0066s0064, Kaladp0066s0068, Kaladp0066s0070, Kaladp0066s0075, Kaladp0066s0092, Kaladp0066s0097, Kaladp0066s0099, Kaladp0066s0103, Kaladp0066s0116, Kaladp0066s0117, Kaladp0067s0010, Kaladp0067s0021, Kaladp0067s0022, Kaladp0067s0029, Kaladp0067s0030,
Kaladp0067s0041, Kaladp0067s0048, Kaladp0067s0054, Kaladp0067s0073, Kaladp0067s0076, Kaladp0067s0086, Kaladp0067s0092, Kaladp0067s0094, Kaladp0067s0095, Kaladp0067s0096, Kaladp0067s0097, Kaladp0067s0101, Kaladp0067s0118, Kaladp0067s0120, Kaladp0067s0123, Kaladp0067s0128, Kaladp0067s0132, Kaladp0067s0142, Kaladp0067s0154, Kaladp0067s0166, Kaladp0067s0173, Kaladp0067s0176, Kaladp0067s0183, Kaladp0067s0186, Kaladp0067s0194,
Kaladp0067s0196, Kaladp0067s0202, Kaladp0067s0209, Kaladp0067s0215, Kaladp0067s0220, Kaladp0067s0226, Kaladp0067s0258, Kaladp0067s0269, Kaladp0067s0279, Kaladp0067s0285, Kaladp0067s0296, Kaladp0067s0305, Kaladp0067s0306, Kaladp0068s0005, Kaladp0068s0011, Kaladp0068s0023, Kaladp0068s0027, Kaladp0068s0033, Kaladp0068s0043, Kaladp0068s0045, Kaladp0068s0053, Kaladp0068s0062, Kaladp0068s0069, Kaladp0068s0070, Kaladp0068s0076,
Kaladp0068s0077, Kaladp0068s0083, Kaladp0068s0085, Kaladp0068s0088, Kaladp0068s0102, Kaladp0068s0109, Kaladp0068s0112, Kaladp0068s0117, Kaladp0068s0125, Kaladp0068s0128, Kaladp0068s0131, Kaladp0068s0133, Kaladp0068s0141, Kaladp0068s0143, Kaladp0068s0144, Kaladp0068s0149, Kaladp0068s0158, Kaladp0068s0177, Kaladp0068s0179, Kaladp0068s0183, Kaladp0068s0189, Kaladp0068s0191, Kaladp0068s0194, Kaladp0068s0200, Kaladp0068s0210,
Kaladp0068s0215, Kaladp0068s0243, Kaladp0068s0254, Kaladp0068s0259, Kaladp0068s0268, Kaladp0068s0270, Kaladp0068s0271, Kaladp0068s0273, Kaladp0068s0278, Kaladp0068s0279, Kaladp0068s0282, Kaladp0068s0304, Kaladp0068s0312, Kaladp0068s0353, Kaladp0068s0356, Kaladp0068s0357, Kaladp0068s0360, Kaladp0068s0362, Kaladp0068s0371, Kaladp0068s0378, Kaladp0069s0004, Kaladp0069s0010, Kaladp0069s0023, Kaladp0069s0025, Kaladp0069s0026,
Kaladp0069s0033, Kaladp0069s0042, Kaladp0069s0044, Kaladp0069s0047, Kaladp0069s0056, Kaladp0069s0067, Kaladp0069s0074, Kaladp0069s0083, Kaladp0069s0085, Kaladp0069s0086, Kaladp0069s0089, Kaladp0069s0090, Kaladp0069s0103, Kaladp0069s0111, Kaladp0069s0113, Kaladp0070s0005, Kaladp0070s0010, Kaladp0070s0016, Kaladp0070s0032, Kaladp0070s0046, Kaladp0070s0054, Kaladp0070s0067, Kaladp0070s0082, Kaladp0070s0085, Kaladp0070s0095,
Kaladp0070s0098, Kaladp0070s0099, Kaladp0070s0103, Kaladp0070s0108, Kaladp0070s0110, Kaladp0070s0112, Kaladp0070s0115, Kaladp0070s0120, Kaladp0070s0123, Kaladp0070s0124, Kaladp0070s0127, Kaladp0070s0128, Kaladp0070s0133, Kaladp0070s0138, Kaladp0070s0139, Kaladp0070s0141, Kaladp0070s0142, Kaladp0070s0144, Kaladp0070s0146, Kaladp0070s0148, Kaladp0070s0150, Kaladp0070s0151, Kaladp0070s0152, Kaladp0070s0157, Kaladp0070s0161,
Kaladp0070s0172, Kaladp0070s0182, Kaladp0070s0185, Kaladp0070s0186, Kaladp0070s0188, Kaladp0071s0007, Kaladp0071s0009, Kaladp0071s0014, Kaladp0071s0015, Kaladp0071s0018, Kaladp0071s0019, Kaladp0071s0020, Kaladp0071s0024, Kaladp0071s0029, Kaladp0071s0030, Kaladp0071s0035, Kaladp0071s0036, Kaladp0071s0037, Kaladp0071s0038, Kaladp0071s0049, Kaladp0071s0051, Kaladp0071s0071, Kaladp0071s0076, Kaladp0071s0086, Kaladp0071s0104,
Kaladp0071s0106, Kaladp0071s0115, Kaladp0071s0117, Kaladp0071s0131, Kaladp0071s0146, Kaladp0071s0147, Kaladp0071s0148, Kaladp0071s0159, Kaladp0071s0161, Kaladp0071s0163, Kaladp0071s0166, Kaladp0071s0169, Kaladp0071s0171, Kaladp0071s0184, Kaladp0071s0188, Kaladp0071s0191, Kaladp0071s0193, Kaladp0071s0194, Kaladp0071s0198, Kaladp0071s0202, Kaladp0071s0205, Kaladp0071s0210, Kaladp0071s0212, Kaladp0071s0213, Kaladp0071s0215,
Kaladp0071s0224, Kaladp0071s0225, Kaladp0071s0227, Kaladp0071s0228, Kaladp0071s0232, Kaladp0071s0234, Kaladp0071s0241, Kaladp0071s0245, Kaladp0071s0246, Kaladp0071s0247, Kaladp0071s0254, Kaladp0071s0262, Kaladp0071s0269, Kaladp0071s0275, Kaladp0071s0283, Kaladp0071s0290, Kaladp0071s0297, Kaladp0071s0317, Kaladp0071s0328, Kaladp0071s0331, Kaladp0071s0336, Kaladp0071s0352, Kaladp0071s0356, Kaladp0071s0359, Kaladp0071s0364,
Kaladp0071s0365, Kaladp0071s0374, Kaladp0071s0383, Kaladp0071s0384, Kaladp0071s0399, Kaladp0071s0400, Kaladp0071s0401, Kaladp0071s0410, Kaladp0071s0422, Kaladp0071s0424, Kaladp0071s0475, Kaladp0072s0006, Kaladp0072s0021, Kaladp0072s0041, Kaladp0072s0062, Kaladp0073s0014, Kaladp0073s0025, Kaladp0073s0029, Kaladp0073s0034, Kaladp0073s0036, Kaladp0073s0048, Kaladp0073s0049, Kaladp0073s0052, Kaladp0073s0072, Kaladp0073s0080
